Protein homeostasis > ubiquitin-proteasome system > 26S proteasome > 19S regulatory particle > base subcomplex > regulatory component RPT2
Glycine max, MapMan bin assignment (MapMan store resource 533)

Identifier: 19.2.5.2.1.2
Parent bin: Protein homeostasis > ubiquitin-proteasome system > 26S proteasome > 19S regulatory particle > base subcomplex

Genes assigned to this bin (4):
- LOC100798835 (26S proteasome regulatory subunit 4 homolog A)
- LOC100802442 (26S proteasome regulatory subunit 4 homolog A)
- LOC100783293 (26S proteasome regulatory subunit 4 homolog A)
- LOC100776168 (26S proteasome regulatory subunit 4 homolog A)
